Pyridoxine 5'-phosphate biosynthesis in Rugamonas brunnea

Class: Cofactor biosynthesis. Proteins placed by automatic annotation (unreviewed entries).

Sub-pathway: pyridoxine 5'-phosphate from D-erythrose 4-phosphate
Step 3 of 5: phosphoserine transaminase (EC 2.6.1.52). Genes: serC (H3H37_08300, A0A7W2ERA8), serC (H3H37_19765, A0A7W2EVD0)
  4-(phosphooxy)-L-threonine + 2-oxoglutarate = (R)-3-hydroxy-2-oxo-4-phosphooxybutanoate + L-glutamate [RHEA:16573]
  O-phospho-L-serine + 2-oxoglutarate = 3-phosphooxypyruvate + L-glutamate [RHEA:14329]
Step 4 of 5: 4-hydroxythreonine-4-phosphate dehydrogenase (EC 1.1.1.262). Genes: pdxA (H3H37_19560, A0A7W2EVA5)
  4-(phosphooxy)-L-threonine + NAD(+) = 3-amino-2-oxopropyl phosphate + CO2 + NADH [RHEA:32275]
Step 5 of 5: pyridoxine 5'-phosphate synthase (EC 2.6.99.2). Genes: pdxJ (H3H37_00905, A0A7W2ENC8)
  3-amino-2-oxopropyl phosphate + 1-deoxy-D-xylulose 5-phosphate = pyridoxine 5'-phosphate + phosphate + 2 H2O + H(+) [RHEA:15265]
